Isoprenoid biosynthesis in Halopiger xanaduensis SH-6

Genome GCF_000217715.1 (Euryarchaeota); 8 of 18 orthologous groups present.

- GlpA, Glycerol-3-phosphate dehydrogenase (COG0578; EC 1.1.5.3): HALXA_RS07995 (WP_013879820.1, 575 aa), HALXA_RS15900 (WP_013881415.1, 425 aa)
  a quinone + sn-glycerol 3-phosphate = dihydroxyacetone phosphate + a quinol
- GldA, Glycerol dehydrogenase (COG0371; EC 1.1.1.6): HALXA_RS15090 (WP_013881252.1, 353 aa), HALXA_RS20035 (WP_013881910.1, 365 aa)
  glycerol + NAD(+) = dihydroxyacetone + NADH + H(+)
- PksG, 3-hydroxy-3-methylglutaryl CoA synthase (COG3425; EC 2.3.3.10): HALXA_RS00435 (WP_013878310.1, 445 aa)
  acetoacetyl-CoA + acetyl-CoA + H2O = (3S)-3-hydroxy-3-methylglutaryl-CoA + CoA + H(+)
- HMG1, Hydroxymethylglutaryl-CoA reductase (COG1257; EC 1.1.1.34): HALXA_RS05785 (WP_013879377.1, 416 aa)
  (R)-mevalonate + 2 NADP(+) + CoA = (3S)-3-hydroxy-3-methylglutaryl-CoA + 2 NADPH + 2 H(+)
- ERG12, Mevalonate kinase (COG1577; EC 2.7.1.36): HALXA_RS00235 (WP_013878272.1, 328 aa)
  (R)-mevalonate + ATP = (R)-5-phosphomevalonate + ADP + H(+)
- MVD1, Mevalonate pyrophosphate decarboxylase (COG3407; EC 4.1.1.33): HALXA_RS15565 (WP_013881348.1, 327 aa)
  (R)-5-diphosphomevalonate + ATP = isopentenyl diphosphate + ADP + CO2 + phosphate
- Idi, Isopentenyldiphosphate isomerase (COG1443; EC 5.3.3.2): HALXA_RS14530 (WP_013881137.1, 187 aa)
  isopentenyl diphosphate = dimethylallyl diphosphate
- IspA, Geranylgeranyl pyrophosphate synthase (COG0142; EC 2.5.1.10): HALXA_RS00215 (WP_013878268.1, 365 aa), HALXA_RS05590 (WP_013879338.1, 280 aa), HALXA_RS15540 (WP_013881343.1, 354 aa)
  isopentenyl diphosphate + (2E)-geranyl diphosphate = (2E,6E)-farnesyl diphosphate + diphosphate
Not found in this genome: GpsA (COG0240), DAK1 (COG2376), ERG8 (COG3890), LldD (COG1304), Dxr (COG0743), IspD (COG1211), IspE (COG1947), IspF (COG0245), IspG (COG0821), IspH (COG0761)
